Ribosome 50S subunit in Paraconexibacter antarcticus 02-257

Genome GCF_024220175.1 (Actinomycetota); 32 of 33 orthologous groups present.

- RplA, Ribosomal protein L1 (COG0081): NBH00_RS04720 (WP_254572199.1, 241 aa)
- RplB, Ribosomal protein L2 (COG0090): NBH00_RS04855 (WP_254572226.1, 280 aa)
- RplC, Ribosomal protein L3 (COG0087): NBH00_RS04840 (WP_254572223.1, 205 aa)
- RplD, Ribosomal protein L4 (COG0088): NBH00_RS04845 (WP_254572224.1, 213 aa)
- RplE, Ribosomal protein L5 (COG0094): NBH00_RS04900 (WP_254572230.1, 198 aa)
- RplF, Ribosomal protein L6P/L9E (COG0097): NBH00_RS04915 (WP_254572233.1, 177 aa)
- RplI, Ribosomal protein L9 (COG0359): NBH00_RS24880 (WP_254571259.1, 151 aa)
- RplJ, Ribosomal protein L10 (COG0244): NBH00_RS04725 (WP_254572200.1, 230 aa)
- RplK, Ribosomal protein L11 (COG0080): NBH00_RS04715 (WP_254572198.1, 141 aa)
- RplL, Ribosomal protein L7/L12 (COG0222): NBH00_RS04730 (WP_254572201.1, 126 aa)
- RplM, Ribosomal protein L13 (COG0102): NBH00_RS12430 (WP_254573636.1, 144 aa)
- RplN, Ribosomal protein L14 (COG0093): NBH00_RS04890 (WP_254572229.1, 122 aa)
- RplO, Ribosomal protein L15 (COG0200): NBH00_RS04935 (WP_254572236.1, 166 aa)
- RplP, Ribosomal protein L16/L10AE (COG0197): NBH00_RS04875 (WP_254572228.1, 138 aa)
- RplQ, Ribosomal protein L17 (COG0203): NBH00_RS04980 (WP_254572244.1, 117 aa)
- RplR, Ribosomal protein L18 (COG0256): NBH00_RS04920 (WP_254572234.1, 117 aa)
- RplT, Ribosomal protein L20 (COG0292): NBH00_RS13070 (WP_254569031.1, 123 aa)
- RplU, Ribosomal protein L21 (COG0261): NBH00_RS13510 (WP_254569116.1, 103 aa)
- RplV, Ribosomal protein L22 (COG0091): NBH00_RS04865 (WP_254573696.1, 110 aa)
- RplW, Ribosomal protein L23 (COG0089): NBH00_RS04850 (WP_254572225.1, 99 aa)
- RplX, Ribosomal protein L24 (COG0198): NBH00_RS04895 (WP_254573699.1, 106 aa)
- RplY, Ribosomal protein L25 (general stress protein Ctc) (COG1825): NBH00_RS19035 (WP_254570157.1, 233 aa)
- RpmA, Ribosomal protein L27 (COG0211): NBH00_RS13515 (WP_254569117.1, 87 aa)
- RpmB, Ribosomal protein L28 (COG0227): NBH00_RS17320 (WP_254569847.1, 70 aa)
- RpmC, Ribosomal protein L29 (COG0255): NBH00_RS04880 (WP_254573697.1, 68 aa)
- RpmD, Ribosomal protein L30/L7E (COG1841): NBH00_RS04930 (WP_254572235.1, 60 aa)
- RpmE, Ribosomal protein L31 (COG0254): NBH00_RS06290 (WP_254572500.1, 72 aa)
- RpmF, Ribosomal protein L32 (COG0333): NBH00_RS17250 (WP_254569833.1, 65 aa)
- RpmG, Ribosomal protein L33 (COG0267): NBH00_RS04700 (WP_302182698.1, 54 aa)
- RpmH, Ribosomal protein L34 (COG0230): NBH00_RS25165 (WP_254571309.1, 44 aa)
- RpmI, Ribosomal protein L35 (COG0291): NBH00_RS13065 (WP_254569030.1, 64 aa)
- RpmJ, Ribosomal protein L36 (COG0257): NBH00_RS04955 (WP_037400725.1, 37 aa)
Not found in this genome: RplS (COG0335)
